Organism: Methylacidiphilum kamchatkense Kam1, genome GCF_007475525.1 (Verrucomicrobiota); 10 of 15 orthologous groups of one pathway present.

- AccA, Acetyl-CoA carboxylase alpha subunit (COG0825; EC 6.4.1.2): kam1_RS03260 (WP_039721139.1, 321 aa)
  hydrogencarbonate + acetyl-CoA + ATP = malonyl-CoA + ADP + phosphate + H(+)
- AccB, Biotin carboxyl carrier protein (COG0511): kam1_RS03315 (WP_039721133.1, 147 aa)
- AccD, Acetyl-CoA carboxylase beta subunit (COG0777; EC 6.4.1.2): kam1_RS03230 (WP_039721144.1, 277 aa)
  hydrogencarbonate + acetyl-CoA + ATP = malonyl-CoA + ADP + phosphate + H(+)
- FabD, Malonyl CoA-acyl carrier protein transacylase (COG0331; EC 2.3.1.39): kam1_RS02730 (WP_039721218.1, 306 aa)
  holo-[ACP] + malonyl-CoA = malonyl-[ACP] + CoA
- FabH, 3-oxoacyl-[acyl-carrier-protein] synthase III (COG0332; EC 2.3.1.41;EC 2.3.1.180): kam1_RS05640 (WP_052250547.1, 347 aa)
  a fatty acyl-[ACP] + malonyl-[ACP] + H(+) = a 3-oxoacyl-[ACP] + holo-[ACP] + CO2; malonyl-[ACP] + acetyl-CoA + H(+) = 3-oxobutanoyl-[ACP] + CO2 + CoA
- FabG, 3-oxoacyl-[acyl-carrier-protein] reductase (COG1028; EC 1.1.1.100): kam1_RS02725 (WP_143958223.1, 246 aa), kam1_RS07135 (WP_039720569.1, 237 aa), kam1_RS09750 (WP_039721458.1, 242 aa)
  a (3R)-hydroxyacyl-[ACP] + NADP(+) = a 3-oxoacyl-[ACP] + NADPH + H(+)
- FabA, 3-hydroxymyristoyl/3-hydroxydecanoyl-[acyl carrier protein] dehydratase (COG0764; EC 4.2.1.59): kam1_RS10325 (WP_244946103.1, 135 aa)
  a (3R)-hydroxyacyl-[ACP] = a (2E)-enoyl-[ACP] + H2O
- FabI, Enoyl-[acyl-carrier-protein] reductase (COG0623; EC 1.3.1.9): kam1_RS03345 (WP_039721126.1, 260 aa)
  a 2,3-saturated acyl-[ACP] + NAD(+) = a (2E)-enoyl-[ACP] + NADH + H(+)
- FabB, 3-oxoacyl-[acyl-carrier-protein] synthase (COG0304; EC 2.3.1.41): kam1_RS02715 (WP_143958222.1, 414 aa)
  a fatty acyl-[ACP] + malonyl-[ACP] + H(+) = a 3-oxoacyl-[ACP] + holo-[ACP] + CO2
- AcpP, Acyl carrier protein (COG0236): kam1_RS02720 (WP_039721374.1, 85 aa)
Not found in this genome: AccC (COG0439), PaaJ (COG0183), FadB (COG1250), CaiD (COG1024), CaiA (COG1960)

Pathway or system: Fatty acids biosynthesis.
